MapMan bin: Protein homeostasis > proteolysis > cysteine-type peptidase activities > C13-class asparaginyl endopeptidase (Legumain)
Species: Panicum hallii
Database: MapMan bin assignment (PLAZA 5.0)
Identifier: 19.4.1.3
Parent bin: Protein homeostasis > proteolysis > cysteine-type peptidase activities

Genes assigned to this bin (5):
Pahal.1G326800, Pahal.1G345300, Pahal.3G153500, Pahal.5G279600, Pahal.7G235100
